RNA Polymerase II Transcription Initiation And Promoter Clearance

Organism: Saccharomyces cerevisiae
Source: Reactome R-SCE-76042

Inferred computationally, by protein orthology, from the curated human pathway; names of forms and residue numbers follow that pathway's proteins.

References, PMID: 22982364

Parent pathway: RNA Polymerase II Transcription
Contains the pathways:
- RNA Polymerase II Transcription Initiation
- RNA Polymerase II Promoter Escape

Steps:

Step 1. RNA Polymerase II Promoter Opening: First Transition
Inputs: pol II closed pre-initiation complex + ATP
Outputs: pol II open pre-initiation complex + ADP + Pi
Compartment: nucleoplasm
Catalyst: TFIIH, 3'-5' DNA helicase activity (active unit: ERCC3 (SSL2)) (EC 5.6.2.4)
Where:
  pol II closed pre-initiation complex = complex of pol II promoter:TFIID:TFIIA:TFIIB:Pol II:TFIIF complex, TFIIH, TFIIE
  pol II promoter:TFIID:TFIIA:TFIIB:Pol II:TFIIF complex = complex of pol II promoter:TFIID:TFIIA:TFIIB complex, RNA Polymerase II (unphosphorylated):TFIIF complex
  pol II promoter:TFIID:TFIIA:TFIIB complex = complex of pol II promoter:TFIID complex, GTF2B (SUA7), TFIIA
  pol II promoter:TFIID complex = complex of DNA containing RNA Polymerase II promoter, TFIID
  TFIID = complex of TAF13, SPT15, Ghost homologue of TAF15, TAF7, TAF4(1-862), TAF9(1-264), TAF12, TAF2, Ghost homologue of TAF3, TAF9(1-251), TAF10, TAF5(1-800), TAF6, TAF1, TAF11, Ghost homologue of TAF8, TAF4(1-1085)
  TFIIA = complex of TOA1(275-376), TOA1(1-274), TOA2
  RNA Polymerase II (unphosphorylated):TFIIF complex = complex of TFIIF, RNA Polymerase II holoenzyme complex (unphosphorylated)
  TFIIF = complex of TFG1, TFG2
  RNA Polymerase II holoenzyme complex (unphosphorylated) = complex of POLR2A (RPO21), RPB11, RPO26, POLR2L (RPB10), RPB4, POLR2B (RPB2), POLR2I (RPB9), RPB7, RPB8, POLR2C (RPB3), RPB5, POLR2K (RPC10)
  TFIIH = complex of TFB4, SSL1, ERCC2 (RAD3), ERCC3 (SSL2), CAK, TFB5, TFB2, TFB1
  CAK = complex of CDK7 (KIN28), TFB3, CCL1
  TFIIE = complex of TFA2, TFA1
  pol II open pre-initiation complex = complex of GTF2B (SUA7), RNA Polymerase II (unphosphorylated):TFIIF complex, TFIIH, TFIIA, Open DNA -10 to +2 containing RNA Polymerase II promoter, TFIID, TFIIE
References, PMID: 8946909, 7151173, 1310361, 10723029, 8490964, 8156590, 9405375, 10024882
Follows, from another pathway: Formation of the closed pre-initiation complex (in RNA Polymerase II Transcription Pre-Initiation And Promoter Opening)
Leads on, in another pathway, to: NTP Binds Active Site of RNA Polymerase II (in RNA Polymerase II Transcription Initiation); Fall Back to Closed Pre-initiation Complex (in RNA Polymerase II Pre-transcription Events)

Members (sub-pathways included) (41): CCL1, KIN28, RAD3, RPB10, RPB11, RPB2, RPB3, RPB4, RPB5, RPB7, RPB8, RPB9, RPC10, RPO21, RPO26, SPT15, SSL1, SSL2, SUA7, TAF1, TAF10, TAF11, TAF12, TAF13, TAF2, TAF4, TAF5, TAF6, TAF7, TAF9, TFA1, TFA2, TFB1, TFB2, TFB3, TFB4, TFB5, TFG1, TFG2, TOA1, TOA2